Path2Models BMID000000142190: C5-Branched dibasic acid metabolism
Organism: Mycosphaerella graminicola (strain CBS 115943 / IPO323)
2 reactions and 5 genes.
The model assigns no subsystems; reactions are grouped by the KEGG pathway of their KEGG reaction, so a group may be only a fragment of its pathway. Arrows are two-way because the pipeline did not curate directions.

1. pyruvate:pyruvate acetaldehydetransferase (decarboxylating), EC 2.2.1.6, 4.1.3.18
   H(+) + 2 pyruvate ⇌ CO(2) + 2-acetyllactate  (intracellular)
   Genes: MYCGRDRAFT_107462 or MYCGRDRAFT_84968 or MYCGRDRAFT_88242
   KEGG R00006, R00226

2. (2R,3S)-3-methylmalate:NAD+ oxidoreductase, EC 1.1.1.85, 1.1.1.n5
   NADH(2-) + CO(2) + 2-oxobutanoate ⇌ D-erythro-3-methylmalate(2-) + NAD(+)  (intracellular)
   Genes: MYCGRDRAFT_103221 or MYCGRDRAFT_40731
   KEGG R00994

Genes: MYCGRDRAFT_103221, MYCGRDRAFT_40731, MYCGRDRAFT_107462, MYCGRDRAFT_84968, MYCGRDRAFT_88242